Organism: Geodermatophilus normandii. Proteins placed by automatic annotation (unreviewed entries).

Sub-pathway: UDP-alpha-D-glucuronate from UDP-alpha-D-glucose
Step 1 of 1: UDP-glucose 6-dehydrogenase (EC 1.1.1.22). Genes: JD79_00457 (A0A317QE80), JD79_00961 (A0A317QJL4)
  UDP-alpha-D-glucose + 2 NAD(+) + H2O = UDP-alpha-D-glucuronate + 2 NADH + 3 H(+) [RHEA:23596]

Pathway: UDP-alpha-D-glucuronate biosynthesis (nucleotide-sugar biosynthesis) in Geodermatophilus normandii.
